Amino acid metabolism > biosynthesis > pyruvate family > pyruvate-derived amino acids > dihydroxy-acid dehydratase
Petunia axillaris, MapMan bin assignment (PLAZA 5.0)

Identifier: 4.1.3.2.3
Parent bin: Amino acid metabolism > biosynthesis > pyruvate family > pyruvate-derived amino acids

Genes assigned to this bin (2):
- Peaxi162Scf00073g02029
- Peaxi162Scf00536g00915
